1-deoxy-D-xylulose 5-phosphate biosynthesis in Mycolicibacterium elephantis DSM 44368

Class: Metabolic intermediate biosynthesis. Proteins placed by automatic annotation (unreviewed entries).

Sub-pathway: 1-deoxy-D-xylulose 5-phosphate from D-glyceraldehyde 3-phosphate and pyruvate
Step 1 of 1: 1-deoxy-D-xylulose-5-phosphate synthase (EC 2.2.1.7). Genes: dxs (MELE44368_10865, A0A439DZG1)
  D-glyceraldehyde 3-phosphate + pyruvate + H(+) = 1-deoxy-D-xylulose 5-phosphate + CO2 [RHEA:12605]
